L-cysteine biosynthesis in Desulfitobacterium dehalogenans ATCC 51507

Class: Amino-acid biosynthesis. Proteins placed by automatic annotation (unreviewed entries).

Sub-pathway: L-cysteine from L-serine
Step 1 of 2: serine O-acetyltransferase (EC 2.3.1.30). Genes: Desde_0400 (I4A4I4)
  L-serine + acetyl-CoA = O-acetyl-L-serine + CoA [RHEA:24560]
Step 2 of 2: cysteine synthase (EC 2.5.1.47). Genes: Desde_1037 (I4A686)
  O-acetyl-L-serine + hydrogen sulfide = L-cysteine + acetate [RHEA:14829]
